HSFA7/ HSFA6B-regulatory network-induced by drought and ABA.

Organism: Brassica oleracea
Source: Plant Reactome R-BOL-9623703

Inferred computationally, by protein orthology, from the curated rice pathway; names of forms and residue numbers follow that pathway's proteins.

Part of: Response to Drought
Child pathways:
- Abscisic acid (ABA) mediated signaling

Genes (sub-pathways included) (23): LOC106292610, LOC106295057, LOC106295547, LOC106295669, LOC106300535, LOC106301221, LOC106301298, LOC106303507, LOC106306342, LOC106306583, LOC106307035, LOC106307041, LOC106307255, LOC106308242, LOC106312703, LOC106313365, LOC106313881, LOC106319473, LOC106323645, LOC106327357, LOC106328442, LOC106340613, LOC106342708